MapMan bin: Protein modification > targeting peptide maturation > plastid > plastidial protease (EGY)
Species: Elaeis guineensis
Database: MapMan bin assignment (PLAZA 5.0)
Identifier: 18.11.3.1
Parent bin: Protein modification > targeting peptide maturation > plastid

Genes assigned to this bin (2):
- p5.00_sc02222_p0001
- p5.00_sc00084_p0023
